Urea cycle in Paracoccidioides lutzii

Class: Nitrogen metabolism. Proteins placed by automatic annotation (unreviewed entries).

Sub-pathway: L-ornithine and urea from L-arginine
Step 1 of 1: arginase (EC 3.5.3.1). Genes: PAAG_01969 (C1GTX4)
  L-arginine + H2O = urea + L-ornithine [RHEA:20569]
